Organism: Pontivivens marinum. Proteins placed by automatic annotation (unreviewed entries).

Other members. Genes: SAMN06273572_103136 (A0A2C9CUN5)

Pathway: purine nucleoside salvage (purine metabolism) in Pontivivens marinum.
